Organism: Maribacter orientalis. Proteins placed by automatic annotation (unreviewed entries).

Sub-pathway: 3-deoxy-D-manno-octulosonate from D-ribulose 5-phosphate
Step 2 of 3: 3-deoxy-8-phosphooctulonate synthase (EC 2.5.1.55). Genes: SAMN04488008_103137 (A0A1H7NC08)
  D-arabinose 5-phosphate + phosphoenolpyruvate + H2O = 3-deoxy-alpha-D-manno-2-octulosonate-8-phosphate + phosphate [RHEA:14053]

Pathway: 3-deoxy-D-manno-octulosonate biosynthesis (carbohydrate biosynthesis) in Maribacter orientalis.
